Lelliottia_amnigena_S20_bc20_testmultiplegenomes (TheMEMOLab/SalmonMicrobialGenomeAtlas_SMGA): Valine, leucine, and isoleucine metabolism
Organism: Lelliottia amnigena
19 reactions and 46 genes.

1. (R)-2,3-Dihydroxy-3-methylpentanoate:NADP+ oxidoreductase (23DHMPO)
   (R)-2,3-Dihydroxy-3-methylpentanoate + NADP+ <=> (R)-3-Hydroxy-3-methyl-2-oxopentanoate + H+ + NADPH  (cytosol)
   Genes: Lelliottia_amnigena_S20_bc20__testmultiplegenomes.RAST.CDS.4077

2. dihydroxy-acid dehydratase (2,3-dihydroxy-3-methylbutanoate) (DHAD1), EC 4.2.1.9
   (R)-2,3-Dihydroxy-3-methylbutanoate => 3-methyl-2-oxobutanoate + H2O  (cytosol)
   Genes: Lelliottia_amnigena_S20_bc20__testmultiplegenomes.RAST.CDS.4082

3. 3-methyl-2-oxobutanoate synthase (3MOBS)
   3-Carboxy-3-hydroxy-4-methylpentanoate + CoA + H+ <=> 3-methyl-2-oxobutanoate + Acetyl-CoA + H2O  (cytosol)
   Genes: Lelliottia_amnigena_S20_bc20__testmultiplegenomes.RAST.CDS.5183 or Lelliottia_amnigena_S20_bc20__testmultiplegenomes.RAST.CDS.5182 or Lelliottia_amnigena_S20_bc20__testmultiplegenomes.RAST.CDS.2474 or Lelliottia_amnigena_S20_bc20__testmultiplegenomes.RAST.CDS.5184 or Lelliottia_amnigena_S20_bc20__testmultiplegenomes.RAST.CDS.2472 or Lelliottia_amnigena_S20_bc20__testmultiplegenomes.RAST.CDS.2473

4. Valine Transaminase (VALTA), EC 2.6.1.42, 2.6.1.6
   2-Oxoglutarate + L-valine <=> 3-methyl-2-oxobutanoate + L-glutamate  (cytosol)
   Genes: Lelliottia_amnigena_S20_bc20__testmultiplegenomes.RAST.CDS.4083

5. Valine-pyruvate aminotransferase, reversible (VPAMTr), EC 2.6.1.66
   Pyruvate + L-valine <=> 3-methyl-2-oxobutanoate + L-alanine  (cytosol)
   Genes: Lelliottia_amnigena_S20_bc20__testmultiplegenomes.RAST.CDS.4589

6. Isoleucine Transaminase (ILETA), EC 2.6.1.42
   2-Oxoglutarate + L-isoleucine <=> 3-methyl-2-oxopentanoate + L-glutamate  (cytosol)
   Genes: Lelliottia_amnigena_S20_bc20__testmultiplegenomes.RAST.CDS.4083

7. Leucine Transaminase (LEUTA), EC 2.6.1.42, 2.6.1.6, 2.6.1.67
   2-Oxoglutarate + L-leucine <=> 4-methyl-2-oxopentanoate + L-glutamate  (cytosol)
   Genes: Lelliottia_amnigena_S20_bc20__testmultiplegenomes.RAST.CDS.4083

8. Dihydroxy-acid dehydratase (2,3-dihydroxy-3-methylpentanoate) (DHAD2), EC 4.2.1.9
   (R)-2,3-Dihydroxy-3-methylpentanoate => 3-methyl-2-oxopentanoate + H2O  (cytosol)
   Genes: Lelliottia_amnigena_S20_bc20__testmultiplegenomes.RAST.CDS.4082

9. 3 hydroxyisobutyrate dehydrogenase (HIBD)
   3-hydroxy-2-methylpropanoate + NAD+ => 2-methyl-3-oxopropanoate + H+ + NADH  (cytosol)
   Genes: Lelliottia_amnigena_S20_bc20__testmultiplegenomes.RAST.CDS.1085 or Lelliottia_amnigena_S20_bc20__testmultiplegenomes.RAST.CDS.3952 or Lelliottia_amnigena_S20_bc20__testmultiplegenomes.RAST.CDS.3955 or Lelliottia_amnigena_S20_bc20__testmultiplegenomes.RAST.CDS.3953 or Lelliottia_amnigena_S20_bc20__testmultiplegenomes.RAST.CDS.1086 or Lelliottia_amnigena_S20_bc20__testmultiplegenomes.RAST.CDS.3954

10. (2R,3S)-3-methylmalate:NAD+ oxidoreductase (IPMD2)
   D-erythro-3-Methylmalate + NAD+ => 2-Oxobutanoate + CO2 + NADH  (cytosol)
   Genes: Lelliottia_amnigena_S20_bc20__testmultiplegenomes.RAST.CDS.5185 or Lelliottia_amnigena_S20_bc20__testmultiplegenomes.RAST.CDS.5186

11. (S)-2-Aceto-2-hydroxybutanoate pyruvate-lyase (carboxylating) (ACHBPL)
   2-Oxobutanoate + Hydroxy ethyl Thiamin diphosphate <=> (S)-2-Aceto-2-hydroxybutanoate + Thiamine diphosphate  (cytosol)
   Genes: (Lelliottia_amnigena_S20_bc20__testmultiplegenomes.RAST.CDS.4327 or Lelliottia_amnigena_S20_bc20__testmultiplegenomes.RAST.CDS.4084 or Lelliottia_amnigena_S20_bc20__testmultiplegenomes.RAST.CDS.5178) and (Lelliottia_amnigena_S20_bc20__testmultiplegenomes.RAST.CDS.4326 or Lelliottia_amnigena_S20_bc20__testmultiplegenomes.RAST.CDS.5180 or Lelliottia_amnigena_S20_bc20__testmultiplegenomes.RAST.CDS.4085 or Lelliottia_amnigena_S20_bc20__testmultiplegenomes.RAST.CDS.4325 or Lelliottia_amnigena_S20_bc20__testmultiplegenomes.RAST.CDS.5179)

12. pyruvatethiamin diphosphate acetaldehydetransferase (ACLS_a)
   H+ + Pyruvate + Thiamine diphosphate => CO2 + Hydroxy ethyl Thiamin diphosphate  (cytosol)
   Genes: (Lelliottia_amnigena_S20_bc20__testmultiplegenomes.RAST.CDS.6017 or Lelliottia_amnigena_S20_bc20__testmultiplegenomes.RAST.CDS.6018) or ((Lelliottia_amnigena_S20_bc20__testmultiplegenomes.RAST.CDS.5179 or Lelliottia_amnigena_S20_bc20__testmultiplegenomes.RAST.CDS.4325 or Lelliottia_amnigena_S20_bc20__testmultiplegenomes.RAST.CDS.4085 or Lelliottia_amnigena_S20_bc20__testmultiplegenomes.RAST.CDS.5180 or Lelliottia_amnigena_S20_bc20__testmultiplegenomes.RAST.CDS.4326) and (Lelliottia_amnigena_S20_bc20__testmultiplegenomes.RAST.CDS.5178 or Lelliottia_amnigena_S20_bc20__testmultiplegenomes.RAST.CDS.4327 or Lelliottia_amnigena_S20_bc20__testmultiplegenomes.RAST.CDS.4084)) or (Lelliottia_amnigena_S20_bc20__testmultiplegenomes.RAST.CDS.1058 or Lelliottia_amnigena_S20_bc20__testmultiplegenomes.RAST.CDS.1059 or Lelliottia_amnigena_S20_bc20__testmultiplegenomes.RAST.CDS.1060) or (Lelliottia_amnigena_S20_bc20__testmultiplegenomes.RAST.CDS.5102 or Lelliottia_amnigena_S20_bc20__testmultiplegenomes.RAST.CDS.5103 or Lelliottia_amnigena_S20_bc20__testmultiplegenomes.RAST.CDS.5101 or Lelliottia_amnigena_S20_bc20__testmultiplegenomes.RAST.CDS.5104)

13. Lipoamide synthase (LPAMS)
   S-Acetyldihydrolipoamide + Thiamine diphosphate => Hydroxy ethyl Thiamin diphosphate + lipoamide  (cytosol)
   Genes: Lelliottia_amnigena_S20_bc20__testmultiplegenomes.RAST.CDS.5102 or Lelliottia_amnigena_S20_bc20__testmultiplegenomes.RAST.CDS.5104 or Lelliottia_amnigena_S20_bc20__testmultiplegenomes.RAST.CDS.5101 or Lelliottia_amnigena_S20_bc20__testmultiplegenomes.RAST.CDS.5103

14. 3-isopropylmalate dehydrogenase (EC 1.1.1.85) (IPMDr)
   3-Carboxy-2-hydroxy-4-methylpentanoate + NAD+ <=> 3-Carboxy-4-methyl-2-oxopentanoate + H+ + NADH  (cytosol)
   Genes: Lelliottia_amnigena_S20_bc20__testmultiplegenomes.RAST.CDS.5186 or Lelliottia_amnigena_S20_bc20__testmultiplegenomes.RAST.CDS.5185

15. 3-isopropylmalate dehydratase (IPPMIa), EC 4.2.1.33
   3-Carboxy-2-hydroxy-4-methylpentanoate <=> 2-Isopropylmaleate + H2O  (cytosol)
   Genes: (Lelliottia_amnigena_S20_bc20__testmultiplegenomes.RAST.CDS.5192 or Lelliottia_amnigena_S20_bc20__testmultiplegenomes.RAST.CDS.5193) or ((Lelliottia_amnigena_S20_bc20__testmultiplegenomes.RAST.CDS.5189 or Lelliottia_amnigena_S20_bc20__testmultiplegenomes.RAST.CDS.5187 or Lelliottia_amnigena_S20_bc20__testmultiplegenomes.RAST.CDS.5191 or Lelliottia_amnigena_S20_bc20__testmultiplegenomes.RAST.CDS.5190 or Lelliottia_amnigena_S20_bc20__testmultiplegenomes.RAST.CDS.5188) and (Lelliottia_amnigena_S20_bc20__testmultiplegenomes.RAST.CDS.5193 or Lelliottia_amnigena_S20_bc20__testmultiplegenomes.RAST.CDS.5192)) or (Lelliottia_amnigena_S20_bc20__testmultiplegenomes.RAST.CDS.5189 or Lelliottia_amnigena_S20_bc20__testmultiplegenomes.RAST.CDS.5187 or Lelliottia_amnigena_S20_bc20__testmultiplegenomes.RAST.CDS.5191 or Lelliottia_amnigena_S20_bc20__testmultiplegenomes.RAST.CDS.5188 or Lelliottia_amnigena_S20_bc20__testmultiplegenomes.RAST.CDS.5190)

16. 2-isopropylmalate hydratase (IPPMIb), EC 4.2.1.33
   2-Isopropylmaleate + H2O <=> 3-Carboxy-3-hydroxy-4-methylpentanoate  (cytosol)
   Genes: (Lelliottia_amnigena_S20_bc20__testmultiplegenomes.RAST.CDS.5193 or Lelliottia_amnigena_S20_bc20__testmultiplegenomes.RAST.CDS.5192) or ((Lelliottia_amnigena_S20_bc20__testmultiplegenomes.RAST.CDS.5192 or Lelliottia_amnigena_S20_bc20__testmultiplegenomes.RAST.CDS.5193) and (Lelliottia_amnigena_S20_bc20__testmultiplegenomes.RAST.CDS.5189 or Lelliottia_amnigena_S20_bc20__testmultiplegenomes.RAST.CDS.5187 or Lelliottia_amnigena_S20_bc20__testmultiplegenomes.RAST.CDS.5191 or Lelliottia_amnigena_S20_bc20__testmultiplegenomes.RAST.CDS.5188 or Lelliottia_amnigena_S20_bc20__testmultiplegenomes.RAST.CDS.5190)) or (Lelliottia_amnigena_S20_bc20__testmultiplegenomes.RAST.CDS.5188 or Lelliottia_amnigena_S20_bc20__testmultiplegenomes.RAST.CDS.5190 or Lelliottia_amnigena_S20_bc20__testmultiplegenomes.RAST.CDS.5191 or Lelliottia_amnigena_S20_bc20__testmultiplegenomes.RAST.CDS.5187 or Lelliottia_amnigena_S20_bc20__testmultiplegenomes.RAST.CDS.5189)

17. ketol-acid reductoisomerase (2,3-dihydroxy-3-methylbutanoate) (KARA1), EC 1.1.1.383, 1.1.1.86
   (R)-2,3-Dihydroxy-3-methylbutanoate + NADP+ <=> (S)-2-Acetolactate + H+ + NADPH  (cytosol)
   Genes: Lelliottia_amnigena_S20_bc20__testmultiplegenomes.RAST.CDS.4077

18. ketol-acid reductoisomerase (2,3-dihydroxy-3-methylbutanoate) (KARA3)
   (R)-2,3-Dihydroxy-3-methylbutanoate + NADP+ <=> 2-Oxo-3-hydroxyisovalerate + H+ + NADPH  (cytosol)
   Genes: Lelliottia_amnigena_S20_bc20__testmultiplegenomes.RAST.CDS.4077

19. 2-Methylacetyl-CoA thiolase (MACCOAT), EC 2.3.1.16, 2.3.1.9
   2-methylacetoacetyl-CoA(4-) + CoA => Acetyl-CoA + Propanoyl-CoA  (cytosol)
   Genes: Lelliottia_amnigena_S20_bc20__testmultiplegenomes.RAST.CDS.3956 or Lelliottia_amnigena_S20_bc20__testmultiplegenomes.RAST.CDS.1083 or Lelliottia_amnigena_S20_bc20__testmultiplegenomes.RAST.CDS.3957 or Lelliottia_amnigena_S20_bc20__testmultiplegenomes.RAST.CDS.1084

Genes: Lelliottia_amnigena_S20_bc20__testmultiplegenomes.RAST.CDS.4077, Lelliottia_amnigena_S20_bc20__testmultiplegenomes.RAST.CDS.5183, Lelliottia_amnigena_S20_bc20__testmultiplegenomes.RAST.CDS.5182, Lelliottia_amnigena_S20_bc20__testmultiplegenomes.RAST.CDS.2474, Lelliottia_amnigena_S20_bc20__testmultiplegenomes.RAST.CDS.5184, Lelliottia_amnigena_S20_bc20__testmultiplegenomes.RAST.CDS.2472, Lelliottia_amnigena_S20_bc20__testmultiplegenomes.RAST.CDS.2473, Lelliottia_amnigena_S20_bc20__testmultiplegenomes.RAST.CDS.4327, Lelliottia_amnigena_S20_bc20__testmultiplegenomes.RAST.CDS.4084, Lelliottia_amnigena_S20_bc20__testmultiplegenomes.RAST.CDS.5178, Lelliottia_amnigena_S20_bc20__testmultiplegenomes.RAST.CDS.4326, Lelliottia_amnigena_S20_bc20__testmultiplegenomes.RAST.CDS.5180, Lelliottia_amnigena_S20_bc20__testmultiplegenomes.RAST.CDS.4085, Lelliottia_amnigena_S20_bc20__testmultiplegenomes.RAST.CDS.4325, Lelliottia_amnigena_S20_bc20__testmultiplegenomes.RAST.CDS.5179, Lelliottia_amnigena_S20_bc20__testmultiplegenomes.RAST.CDS.6017, Lelliottia_amnigena_S20_bc20__testmultiplegenomes.RAST.CDS.6018, Lelliottia_amnigena_S20_bc20__testmultiplegenomes.RAST.CDS.1058, Lelliottia_amnigena_S20_bc20__testmultiplegenomes.RAST.CDS.1059, Lelliottia_amnigena_S20_bc20__testmultiplegenomes.RAST.CDS.1060, Lelliottia_amnigena_S20_bc20__testmultiplegenomes.RAST.CDS.5102, Lelliottia_amnigena_S20_bc20__testmultiplegenomes.RAST.CDS.5103, Lelliottia_amnigena_S20_bc20__testmultiplegenomes.RAST.CDS.5101, Lelliottia_amnigena_S20_bc20__testmultiplegenomes.RAST.CDS.5104, Lelliottia_amnigena_S20_bc20__testmultiplegenomes.RAST.CDS.4082, Lelliottia_amnigena_S20_bc20__testmultiplegenomes.RAST.CDS.1085, Lelliottia_amnigena_S20_bc20__testmultiplegenomes.RAST.CDS.3952, Lelliottia_amnigena_S20_bc20__testmultiplegenomes.RAST.CDS.3955, Lelliottia_amnigena_S20_bc20__testmultiplegenomes.RAST.CDS.3953, Lelliottia_amnigena_S20_bc20__testmultiplegenomes.RAST.CDS.1086, Lelliottia_amnigena_S20_bc20__testmultiplegenomes.RAST.CDS.3954, Lelliottia_amnigena_S20_bc20__testmultiplegenomes.RAST.CDS.4083, Lelliottia_amnigena_S20_bc20__testmultiplegenomes.RAST.CDS.5185, Lelliottia_amnigena_S20_bc20__testmultiplegenomes.RAST.CDS.5186, Lelliottia_amnigena_S20_bc20__testmultiplegenomes.RAST.CDS.5192, Lelliottia_amnigena_S20_bc20__testmultiplegenomes.RAST.CDS.5193, Lelliottia_amnigena_S20_bc20__testmultiplegenomes.RAST.CDS.5189, Lelliottia_amnigena_S20_bc20__testmultiplegenomes.RAST.CDS.5187, Lelliottia_amnigena_S20_bc20__testmultiplegenomes.RAST.CDS.5191, Lelliottia_amnigena_S20_bc20__testmultiplegenomes.RAST.CDS.5190, Lelliottia_amnigena_S20_bc20__testmultiplegenomes.RAST.CDS.5188, Lelliottia_amnigena_S20_bc20__testmultiplegenomes.RAST.CDS.3956, Lelliottia_amnigena_S20_bc20__testmultiplegenomes.RAST.CDS.1083, Lelliottia_amnigena_S20_bc20__testmultiplegenomes.RAST.CDS.3957, Lelliottia_amnigena_S20_bc20__testmultiplegenomes.RAST.CDS.1084, Lelliottia_amnigena_S20_bc20__testmultiplegenomes.RAST.CDS.4589